# Folate transport and metabolism - Halalkalicoccus jeotgali
KEGG pathway hje04981
Organism: Halalkalicoccus jeotgali (Prokaryotes > Archaea > Methanobacteriota > Halalkalicoccus)
Projected from a reference pathway through KEGG orthologs, so not all of it need apply to this organism.
Class: Organismal Systems > Digestive system

## Genes
- HacjB3_14365: 5-formyltetrahydrofolate cyclo-ligase [K01934; EC 6.3.3.2]
- glyA (HacjB3_08980): serine hydroxymethyltransferase [K00600; EC 2.1.2.1]
